L-serine biosynthesis in Carnobacterium maltaromaticum LMA28

Class: Amino-acid biosynthesis. Proteins placed by automatic annotation (unreviewed entries).

Sub-pathway: L-serine from 3-phospho-D-glycerate
Step 1 of 3: phosphoglycerate dehydrogenase (EC 1.1.1.95); 2-oxoglutarate reductase (EC 1.1.1.399). Genes: pdxB (BN424_870, K8E2S6)
  (2R)-3-phosphoglycerate + NAD(+) = 3-phosphooxypyruvate + NADH + H(+) [RHEA:12641]
  (R)-2-hydroxyglutarate + NAD(+) = 2-oxoglutarate + NADH + H(+) [RHEA:49612]
Step 2 of 3: phosphoserine transaminase (EC 2.6.1.52). Genes: serC (BN424_869, K8EEW6)
  O-phospho-L-serine + 2-oxoglutarate = 3-phosphooxypyruvate + L-glutamate [RHEA:14329]
  4-(phosphooxy)-L-threonine + 2-oxoglutarate = (R)-3-hydroxy-2-oxo-4-phosphooxybutanoate + L-glutamate [RHEA:16573]
